CDP-diacylglycerol biosynthesis in Propioniciclava tarda

Class: Phospholipid metabolism. Proteins placed by automatic annotation (unreviewed entries).

Sub-pathway: CDP-diacylglycerol from sn-glycerol 3-phosphate
Step 3 of 3: phosphatidate cytidylyltransferase (EC 2.7.7.41). Genes: ET996_04215 (A0A4Q9KM72)
  a 1,2-diacyl-sn-glycero-3-phosphate + CTP + H(+) = a CDP-1,2-diacyl-sn-glycerol + diphosphate [RHEA:16229]
